L-phenylalanine degradation in Sitta europaea

Class: Amino-acid degradation. Proteins placed by automatic annotation (unreviewed entries).

Sub-pathway: acetoacetate and fumarate from L-phenylalanine
Step 1 of 6: phenylalanine 4-monooxygenase (EC 1.14.16.1). Genes: Pah (SITEUR_R09418, A0A7L1VPG9)
  (6R)-L-erythro-5,6,7,8-tetrahydrobiopterin + L-phenylalanine + O2 = (4aS,6R)-4a-hydroxy-L-erythro-5,6,7,8-tetrahydrobiopterin + L-tyrosine [RHEA:20273]
Step 2 of 6: tyrosine transaminase (EC 2.6.1.5); aromatic-amino-acid transaminase (EC 2.6.1.57). Genes: Tat (SITEUR_R02120, A0A7L1VIP8)
  L-tyrosine + 2-oxoglutarate = 3-(4-hydroxyphenyl)pyruvate + L-glutamate [RHEA:15093]
Step 4 of 6: homogentisate 1,2-dioxygenase (EC 1.13.11.5). Genes: Hgd (SITEUR_R13973, A0A7L1VRC0)
  homogentisate + O2 = 4-maleylacetoacetate + H(+) [RHEA:15449]
Step 5 of 6: maleylacetoacetate isomerase (EC 5.2.1.2); glutathione transferase (EC 2.5.1.18). Genes: Gstz1 (SITEUR_R01930, A0A7L1V5M4)
  4-maleylacetoacetate = 4-fumarylacetoacetate [RHEA:14817]
  RX + glutathione = an S-substituted glutathione + a halide anion + H(+) [RHEA:16437]
Step 6 of 6: fumarylacetoacetase (EC 3.7.1.2). Genes: Fah (SITEUR_R06495, A0A7L1UYM9)
  4-fumarylacetoacetate + H2O = acetoacetate + fumarate + H(+) [RHEA:10244]
